UDP-alpha-D-glucuronate biosynthesis in Polaribacter aestuariivivens

Class: Nucleotide-sugar biosynthesis. Proteins placed by automatic annotation (unreviewed entries).

Sub-pathway: UDP-alpha-D-glucuronate from UDP-alpha-D-glucose
Step 1 of 1: UDP-glucose 6-dehydrogenase (EC 1.1.1.22). Genes: FDT66_12315 (A0A5S3N1M1)
  UDP-alpha-D-glucose + 2 NAD(+) + H2O = UDP-alpha-D-glucuronate + 2 NADH + 3 H(+) [RHEA:23596]
